Organism: Lolium perenne

Inferred computationally, by protein orthology, from the curated rice pathway; names of forms and residue numbers follow that pathway's proteins.

Steps in order:

(1) Asparaginase
Reaction: H2O + L-Asn → L-Asp + NH3
Takes place in: cytosol
Catalyst: asparaginase, asparaginase activity (EC 3.5.1.1)
Where:
  L-Asn = L-asparagine zwitterion
  L-Asp = L-aspartate(1-)
  asparaginase = any of KYUSg_contig_786.87, LOC127335835, KYUSg_chr6.28284, LOC127336882
Next: step 2
Leads on, in another pathway, to: Aspartate aminotransferase; Conversion of L-Glu to L-Asp

(2) Aspartate aminotransferase
Reaction: L-Asp + 2OG → L-Glu + OA
Takes place in: cytosol
Where:
  2OG = 2-oxoglutarate(2-)
  L-Glu = L-glutamate(1-)
  OA = oxaloacetate(2-)

Members (4): KYUSg_chr6.28284, KYUSg_contig_786.87, LOC127335835, LOC127336882

Pathway: Asparagine degradation I
Plant Reactome R-LPR-1119393; GO: obsolete L-asparagine catabolic process via L-aspartate (GO:0033345)

Parent pathway: Amino acid catabolism